DUMP biosynthesis in Cohnella candida

Class: Pyrimidine metabolism. Proteins placed by automatic annotation (unreviewed entries).

Sub-pathway: dUMP from dCTP (dUTP route)
Step 2 of 2: dUTP diphosphatase (EC 3.6.1.23). Genes: dut (EAV92_05280, A0A3G3K4R5)
  dUTP + H2O = dUMP + diphosphate + H(+) [RHEA:10248]
